Pathway: Pancreatic cancer - Phocoena phocoena (harbor porpoise)
KEGG pathway pphc05212
Organism: Phocoena phocoena (harbor porpoise) (Eukaryotes > Animals > Mammals > Artiodactyla)
Projected from a reference pathway through KEGG orthologs, so not all of it need apply to this organism.
Only part of this genome's gene assignments is listed here.
Class: Human Diseases > Cancer: specific types

Interactions and regulation (reference wiring, genes placed by orthology):
  Key: -> activation, -| inhibition, => induced expression, =| repressed expression, --- binding, -+- dissociation, ..> indirect effect, -/- lost interaction, ... state change.
  KRAS -> PIK3CB group (PIK3CB, PIK3CA, PIK3CD, PIK3R1, PIK3R2, PIK3R3); BRAF/RAF1/ARAF; RALGDS
  BRAF/RAF1/ARAF -> MAP2K1 (phosphorylation)
  MAP2K1 -> MAPK1/MAPK3; MAPK9/MAPK10/MAPK8 (phosphorylation)
  RALGDS -> RALA/RALB
  RALA/RALB -> RALBP1; PLD1/PLD2
  PLD1/PLD2 -> Phosphatidate
  RALBP1 -| RAC1 group (RAC1, CDC42, RAC2, RAC3)
  Phosphatidylinositol-3,4,5-trisphosphate -> PIK3CB group; ARHGEF6; AKT1/AKT3/AKT2
  ARHGEF6 -> RAC1/RAC2/RAC3
  RAC1/RAC2/RAC3 -> NFKB1/RELA
  AKT1/AKT3/AKT2 -> CHUK/IKBKB/IKBKG (phosphorylation)
  AKT1/AKT3/AKT2 -| BAD; CASP9 (phosphorylation)
  BAD -| BCL2L1
  CHUK/IKBKB/IKBKG -> NFKB1/RELA
  TGFA -> EGFR
  EGFR --- ERBB2
  EGF -> EGFR
  the complex of ERBB2 + EGFR -> JAK1
  the complex of ERBB2 + EGFR ..> PIK3CB group
  PIK3CB group -> Phosphatidylinositol-3,4,5-trisphosphate
  AKT1/AKT3/AKT2 -> BCL2L1
  AKT1/AKT3/AKT2 ..> NFKB1/RELA
  AKT1/AKT3/AKT2 -> MTOR (phosphorylation)
  MTOR -> RPS6KB2/RPS6KB1
  NFKB1/RELA => VEGFA
  JAK1 -> STAT3; STAT1 (phosphorylation)
  STAT1 => VEGFA
  STAT3 => VEGFA
  CDK4/CDK6 --- CCND1
  TP53 -/- CDKN1A; GADD45B/GADD45G/GADD45A; BAX; BAK1; DDB2; POLK
  the complex of CDK4/CDK6 + CCND1 phosphorylates RB1
  RB1 -+- E2F1/E2F2/E2F3
  TGFB1/TGFB2/TGFB3 -> the complex of TGFBR1 + TGFBR2
  the complex of TGFBR1 + TGFBR2 -> SMAD2/SMAD3 (phosphorylation)
  SMAD2/SMAD3 --- SMAD4
  TGFBR1 --- TGFBR2
  BRCA2 --- RAD51

Genes:
  PIK3CB (136121894): phosphatidylinositol-4,5-bisphosphate 3-kinase catalytic subunit alpha/beta/delta [K00922; EC 2.7.1.153]
  PIK3CA (136122218): phosphatidylinositol-4,5-bisphosphate 3-kinase catalytic subunit alpha/beta/delta [K00922; EC 2.7.1.153]
  PIK3CD (136137001): phosphatidylinositol-4,5-bisphosphate 3-kinase catalytic subunit alpha/beta/delta [K00922; EC 2.7.1.153]
  PLD1 (136122919): phospholipase D1/2 [K01115; EC 3.1.4.4]
  PLD2 (136138663): phospholipase D1/2 [K01115; EC 3.1.4.4]
  CDK4 (136130395): cyclin-dependent kinase 4 [K02089; EC 2.7.11.22]
  CDK6 (136127830): cyclin-dependent kinase 6 [K02091; EC 2.7.11.22]
  BAD (136126550): Bcl-2-antagonist of cell death [K02158]
  BAX (136140446): apoptosis regulator BAX [K02159]
  NFKB1 (136123425): nuclear factor NF-kappa-B p105 subunit [K02580]
  PIK3R1 (136120986): phosphoinositide-3-kinase regulatory subunit alpha/beta/delta [K02649]
  PIK3R2 (136121133): phosphoinositide-3-kinase regulatory subunit alpha/beta/delta [K02649]
  PIK3R3 (136139988): phosphoinositide-3-kinase regulatory subunit alpha/beta/delta [K02649]
  POLK (136119975): DNA polymerase kappa [K03511; EC 2.7.7.7]
  EGF (136123312): (RefSeq) pro-epidermal growth factor isoform X1 [K04357]
  EGFR (136127833): epidermal growth factor receptor [K04361; EC 2.7.10.1]
  BRAF (136128398): B-Raf proto-oncogene serine/threonine-protein kinase [K04365; EC 2.7.11.1]
  RAF1 (136129277): RAF proto-oncogene serine/threonine-protein kinase [K04366; EC 2.7.11.1]
  MAP2K1 (136118026): mitogen-activated protein kinase kinase 1 [K04368; EC 2.7.12.2]
  MAPK1 (136133325): mitogen-activated protein kinase 1/3 [K04371; EC 2.7.11.24]
  MAPK3 (136134400): mitogen-activated protein kinase 1/3 [K04371; EC 2.7.11.24]
  TGFBR2 (136128821): TGF-beta receptor type-2 [K04388; EC 2.7.11.30]
  RAC1 (136135112): Ras-related C3 botulinum toxin substrate 1 [K04392]
  CDC42 (136132990): cell division control protein 42 [K04393]
  CASP9 (136125176): caspase 9 [K04399; EC 3.4.22.62]
  GADD45B (136120753): growth arrest and DNA-damage-inducible protein [K04402]
  GADD45G (136124296): growth arrest and DNA-damage-inducible protein [K04402]
  GADD45A (136125935): growth arrest and DNA-damage-inducible protein [K04402]
  MAPK9 (136120654): mitogen-activated protein kinase 8/9/10 (c-Jun N-terminal kinase) [K04440; EC 2.7.11.24]
  MAPK10 (136123458): mitogen-activated protein kinase 8/9/10 (c-Jun N-terminal kinase) [K04440; EC 2.7.11.24]
  MAPK8 (136136253): mitogen-activated protein kinase 8/9/10 (c-Jun N-terminal kinase) [K04440; EC 2.7.11.24]
  TP53 (136138321): tumor protein p53 [K04451]
  AKT1 (136118632): RAC serine/threonine-protein kinase [K04456; EC 2.7.11.1]
  AKT3 (136136354): RAC serine/threonine-protein kinase [K04456; EC 2.7.11.1]
  AKT2 (136141045): RAC serine/threonine-protein kinase [K04456; EC 2.7.11.1]
  CHUK (136136679): inhibitor of nuclear factor kappa-B kinase subunit alpha [K04467; EC 2.7.11.10]
  RAD51 (136119454): DNA repair protein RAD51 [K04482]
  SMAD2 (136132964): mothers against decapentaplegic homolog 2 [K04500]
  SMAD4 (136132427): mothers against decapentaplegic homolog 4 [K04501]
  CCND1 (136126616): G1/S-specific cyclin-D1 [K04503]
  BCL2L1 (136134391): Bcl-2-like 1 (apoptosis regulator Bcl-X) [K04570]
  TGFBR1 (136124089): TGF-beta receptor type-1 [K04674; EC 2.7.11.30]
  RPS6KB2 (136126301): ribosomal protein S6 kinase beta [K04688; EC 2.7.11.1]
  RPS6KB1 (136138902): ribosomal protein S6 kinase beta [K04688; EC 2.7.11.1]
  STAT3 (136139003): signal transducer and activator of transcription 3 [K04692]
  RELA (136127446): transcription factor p65 [K04735]
  ERBB2 (136138002): receptor tyrosine-protein kinase erbB-2 [K05083; EC 2.7.10.1]
  VEGFA (136128819): (RefSeq) vascular endothelial growth factor A, long form isoform X1 [K05448]
  ARHGEF6 (136143056): Rho guanine nucleotide exchange factor 6 [K05729]
  RB1 (136137435): retinoblastoma-associated protein [K06618]
  E2F3 (136129407): transcription factor E2F3 [K06620]
  CDKN1A (136129401): cyclin-dependent kinase inhibitor 1A [K06625]
  MTOR (136123072): serine/threonine-protein kinase mTOR [K07203; EC 2.7.11.1]
  IKBKB (136141826): inhibitor of nuclear factor kappa-B kinase subunit beta [K07209; EC 2.7.11.10]
  IKBKG (136142403): inhibitor of nuclear factor kappa-B kinase subunit gamma [K07210]
  KRAS (136130334): GTPase KRas [K07827]
  RALA (136128185): Ras-related protein Ral-A [K07834]
  RALB (136125711): Ras-related protein Ral-B [K07835]
  RAC2 (136130879): Ras-related C3 botulinum toxin substrate 2 [K07860]
  RAC3 (136138781): Ras-related C3 botulinum toxin substrate 3 [K07861]
  RALGDS (136124379): ral guanine nucleotide dissociation stimulator [K08732]
  RALBP1 (136132973): RalA-binding protein 1 [K08773]
  TGFA (136133771): (RefSeq) protransforming growth factor alpha isoform X1 [K08774]
  BRCA2 (136137841): breast cancer 2 susceptibility protein [K08775]
  ARAF (136142657): A-Raf proto-oncogene serine/threonine-protein kinase [K08845; EC 2.7.11.1]
  E2F2 (136131108): transcription factor E2F2 [K09389]
  DDB2 (136126826): DNA damage-binding protein 2 [K10140]
  JAK1 (136123211): Janus kinase 1 [K11217; EC 2.7.10.2]
  STAT1 (136126109): signal transducer and activator of transcription 1 [K11220]
  TGFB1 (136141311): (RefSeq) transforming growth factor beta-1 proprotein isoform X1 [K13375]
  TGFB2 (136119939): (RefSeq) transforming growth factor beta-2 proprotein isoform X1 [K13376]
  TGFB3 (136119455): (RefSeq) transforming growth factor beta-3 proprotein [K13377]
  BAK1 (136129473): Bcl-2 homologous antagonist/killer [K14021]
  E2F1 (136135110): transcription factor E2F1 [K17454]
  SMAD3 (136119375): mothers against decapentaplegic homolog 3 [K23605]
